One subsystem of Photobacterium_phosphoreum_MAG_03__testmultiplegenomes_RAST_fbamodel_SEED_model (TheMEMOLab/SalmonMicrobialGenomeAtlas_SMGA), a genome-scale metabolic model of Photobacterium phosphoreum: 5 reactions and 4 genes.
The model file names no subsystems; reactions are grouped by the subsystem or pathway that their identifiers have in BiGG, VMH, KEGG or MetaCyc, so a group may be only a fragment of its pathway.

1. 1D myo Inositol 3 phosphate phosphohydrolase, EC 3.1.3.25
   H2O + Inositol 3-phosphate => Phosphate + L-Inositol  (cytosol_0)
   Genes: Photobacterium_phosphoreum_MAG_03__testmultiplegenomes.RAST.CDS.2224

2. dTTP:alpha-D-glucose-1-phosphate thymidylyltransferase, EC 2.7.7.24
   TTP + Glucose-1-phosphate => dTDPglucose + PPi  (cytosol_0)
   Genes: unknown gene

3. dTDPglucose 4,6-hydro-lyase, EC 4.2.1.46
   dTDPglucose => H2O + dTDP-4-oxo-6-deoxy-D-glucose  (cytosol_0)
   Genes: Photobacterium_phosphoreum_MAG_03__testmultiplegenomes.RAST.CDS.261 or Photobacterium_phosphoreum_MAG_03__testmultiplegenomes.RAST.CDS.62 or Photobacterium_phosphoreum_MAG_03__testmultiplegenomes.RAST.CDS.499

4. dTDP-4-dehydro-6-deoxy-D-glucose 3,5-epimerase, EC 5.1.3.13
   dTDP-4-oxo-6-deoxy-D-glucose => dTDP-4-oxo-L-rhamnose  (cytosol_0)
   Genes: unknown gene

5. dTDP-6-deoxy-L-mannose:NADP+ 4-oxidoreductase, EC 1.1.1.133
   NADPH + H+ + dTDP-4-oxo-L-rhamnose => dTDP-rhamnose + NADP  (cytosol_0)
   Genes: unknown gene

Subsystem: Streptomycin biosynthesis